Hexose metabolism in Sphingobacterium paludis

Class: Carbohydrate metabolism. Proteins placed by automatic annotation (unreviewed entries).

Member: aldose 1-epimerase (EC 5.1.3.3). Genes: B0I21_11314 (A0A4R7CSY3), B0I21_104146 (A0A4R7CZK4), B0I21_104424 (A0A4R7D3A2)
  alpha-D-glucose = beta-D-glucose [RHEA:10264]
